Vitamin B6 metabolism in Levilactobacillus namurensis DSM 19117
Subsystem of Lactobacillus namurensis DSM 19117 (Tjmoutinho/Lactobacillus), a genome-scale metabolic model of Levilactobacillus namurensis DSM 19117. It holds 5 reactions and 2 genes.
The model file names no subsystems; reactions are grouped by the subsystem or pathway that their identifiers have in BiGG, VMH, KEGG or MetaCyc, so a group may be only a fragment of its pathway.

reaction | equation | compartment | EC | gene rule | PMID
D-erythrose 4-phosphate:NAD+ oxidoreductase | H2O + NAD + D-Erythrose4-phosphate => NADH + 2 H+ + 4-Phosphoerythronate | cytosol | 1.2.1.72 | 1423773_._3_._peg_._1637 | -
ATP:pyridoxal 5'-phosphotransferase | ATP + Pyridoxal <=> ADP + Pyridoxal phosphate + H+ | cytosol | 2.7.1.35 | 1423773_._3_._peg_._1724 | -
ATP:pyridoxine 5'-phosphotransferase | ATP + Pyridoxol <=> ADP + H+ + Pyridoxine phosphate | cytosol | 2.7.1.-, 2.7.1.35 | 1423773_._3_._peg_._1724 | -
ATP:pyridoxal 5'-phosphotransferase | ATP + PM <=> ADP + H+ + Pyridoxamine phosphate | cytosol | 2.7.1.35 | 1423773_._3_._peg_._1724 | -
Pyridoxal 5-phosphate synthase | L-Glutamine + Glyceraldehyde3-phosphate + D-Ribulose5-phosphate => 3 H2O + Phosphate + Pyridoxal phosphate + L-Glutamate + H+ | cytosol | - | - | -

Genes: 1423773_._3_._peg_._1637, 1423773_._3_._peg_._1724